Myo-inositol biosynthesis in Plasmodium ovale

Class: Polyol metabolism. Proteins placed by automatic annotation (unreviewed entries).

Sub-pathway: myo-inositol from D-glucose 6-phosphate
Step 1 of 2: inositol-3-phosphate synthase (EC 5.5.1.4). Genes: INO1 (POCGH01_10029800, A0A1D3U8S3)
  D-glucose 6-phosphate = 1D-myo-inositol 3-phosphate [RHEA:10716]
